Drug metabolism - other enzymes in unclassified Bilophila (metagenomic species pangenome msp_1076)
Subsystem of Gut microbiome atlas model msp_1076, a genome-scale metabolic model of unclassified Bilophila (metagenomic species pangenome msp_1076). It holds 6 reactions.
The model file names no subsystems; reactions are grouped by the subsystem or pathway that their identifiers have in BiGG, VMH, KEGG or MetaCyc, so a group may be only a fragment of its pathway.

1. 5'-deoxy-5-fluorocytidine aminohydrolase (rxn11749), EC 3.5.4.5
   NH3 + Doxifluridine => H2O + H+ + 5'-Deoxy-5-fluorocytidine  (cytosol)

2. 5,6-dihydro-5-fluorouracil amidohydrolase (rxn11755), EC 3.5.2.2
   H2O + 5-Fluorodihydrouracil => H+ + 2-Fluoro-3-ureidopropionic acid  (cytosol)

3. 6-thioinosine 5'-monophosphate:diphosphate (rxn11765), EC 2.4.2.8
   PRPP + Mercaptopurine <=> PPi + 6-Thioinosine 5'-monophosphate  (cytosol)

4. 6-methylthiopurine 5'-monophosphate ribonucleotide:diphosphate (rxn11766), EC 2.4.2.8
   PRPP + 6-Methylmercaptopurine => PPi + 6-Methylthioinosine-5'-monophosphate  (cytosol)

5. 6-thioguanosine monophosphate:diphosphate (rxn11773), EC 2.4.2.8
   PRPP + Thioguanine <=> PPi + 6-Thioguanosine monophosphate  (cytosol)

6. 6-thioxanthine 5'-monophosphate:L-glutamine amido-ligase (rxn11772), EC 6.3.5.2
   PPi + AMP + L-Glutamate + H+ + 6-Thioguanosine monophosphate => H2O + ATP + L-Glutamine + 6-Thioxanthine 5'-monophosphate  (cytosol)